Organism: Triticum turgidum
Source: MapMan bin assignment (PLAZA 5.0)

Genes assigned to this bin (2):
- TRITD3Av1G096260
- TRITD3Bv1G095490

MapMan bin: Protein translocation > nucleus > nucleocytoplasmic transport > cargo receptor activities > export karyopherin (XPO7)
Identifier: 23.5.1.2.14
Parent bin: Protein translocation > nucleus > nucleocytoplasmic transport > cargo receptor activities
